Organism: Sphingomonas rubra. Proteins placed by automatic annotation (unreviewed entries).

Sub-pathway: UDP-N-acetyl-alpha-D-glucosamine from N-acetyl-alpha-D-glucosamine 1-phosphate
Step 1 of 1: UDP-N-acetylglucosamine diphosphorylase (EC 2.7.7.23); glucosamine-1-phosphate N-acetyltransferase (EC 2.3.1.157). Genes: glmU (SAMN04488241_102208, A0A1I5QQJ8)
  N-acetyl-alpha-D-glucosamine 1-phosphate + UTP + H(+) = UDP-N-acetyl-alpha-D-glucosamine + diphosphate [RHEA:13509]
  alpha-D-glucosamine 1-phosphate + acetyl-CoA = N-acetyl-alpha-D-glucosamine 1-phosphate + CoA + H(+) [RHEA:13725]

Pathway: UDP-N-acetyl-alpha-D-glucosamine biosynthesis (nucleotide-sugar biosynthesis) in Sphingomonas rubra.
